Dimethylallyl diphosphate biosynthesis in Halanaerobium praevalens DSM 2228

Class: Isoprenoid biosynthesis. Proteins placed by automatic annotation (unreviewed entries).

Sub-pathway: dimethylallyl diphosphate from (2E)-4-hydroxy-3-methylbutenyl diphosphate
Step 1 of 1: 4-hydroxy-3-methylbut-2-enyl diphosphate reductase (EC 1.17.7.4). Genes: ispH (Hprae_0784, E3DQW3)
  dimethylallyl diphosphate + 2 oxidized [2Fe-2S]-[ferredoxin] + H2O = (2E)-4-hydroxy-3-methylbut-2-enyl diphosphate + 2 reduced [2Fe-2S]-[ferredoxin] + 2 H(+) [RHEA:24825]
  isopentenyl diphosphate + 2 oxidized [2Fe-2S]-[ferredoxin] + H2O = (2E)-4-hydroxy-3-methylbut-2-enyl diphosphate + 2 reduced [2Fe-2S]-[ferredoxin] + 2 H(+) [RHEA:24488]
